Transport, extracellular in Halomonas halocynthiae DSM 14573
Subsystem of EMBL GEMs Halomonas halocynthiae DSM 14573, a genome-scale metabolic model of Halomonas halocynthiae DSM 14573. It holds 31 reactions and 25 genes.
The model file names no subsystems; reactions are grouped by the subsystem or pathway that their identifiers have in BiGG, VMH, KEGG or MetaCyc, so a group may be only a fragment of its pathway.

- Acetoacetate [extracellular space] + H+ [extracellular space] <-> Acetoacetate [cytosol] + H+ [cytosol]. Acetoacetate transport via proton symport, encoded by WP_027965762.1.
- Acetaldehyde [extracellular space] <-> Acetaldehyde [cytosol]. Acetaldehyde reversible transport, spontaneous (no gene).
- L-Alanine [extracellular space] + H+ [extracellular space] <-> L-Alanine [cytosol] + H+ [cytosol]. L alanine reversible transport via proton symport, encoded by WP_027966927.1.
- L-Alanine [extracellular space] + Sodium [extracellular space] -> L-Alanine [cytosol] + Sodium [cytosol]. Alanine-Sodium symporter, encoded by WP_027966927.1.
- L-Arginine [extracellular space] + H+ [extracellular space] -> L-Arginine [cytosol] + H+ [cytosol]. L arganine reversible transport via proton symport, encoded by WP_027967780.1.
- L-Arginine [extracellular space] <-> L-Arginine [cytosol]. ARGtiDF, encoded by WP_027967485.1.
- Butyrate (n-C4:0) [extracellular space] + H+ [extracellular space] <-> Butyrate (n-C4:0) [cytosol] + H+ [cytosol]. Butyrate transport via proton symport, reversible, encoded by WP_027965762.1.
- Benzoate [extracellular space] <-> Benzoate [cytosol]. Benzoate transport (diffusion), spontaneous (no gene).
- Choline [extracellular space] + H+ [extracellular space] <-> Choline [cytosol] + H+ [cytosol]. Choline transport via proton symport, encoded by WP_027966038.1 or WP_035573206.1.
- CO2 [extracellular space] <-> CO2 [cytosol]. CO2 transporter via diffusion, spontaneous (no gene).
- H+ [extracellular space] + D-Lactate [extracellular space] <-> H+ [cytosol] + D-Lactate [cytosol]. D lactate transport via proton symport, encoded by WP_027967638.1.
- Ethanolamine [extracellular space] <-> Ethanolamine [cytosol]. Ethanolamine transport via diffusion  extracellular, no gene assigned.
- Glycine [extracellular space] + H+ [extracellular space] <-> Glycine [cytosol] + H+ [cytosol]. Glycine reversible transport via proton symport, encoded by WP_027966927.1.
- Guanine [extracellular space] + H+ [extracellular space] -> Guanine [cytosol] + H+ [cytosol]. Guanine reversible transport via proton symport, encoded by WP_027966857.1.
- H2O [extracellular space] <-> H2O [cytosol]. H2O transport via diffusion, encoded by WP_035572386.1 (can also be spontaneous).
- Hydrogen sulfide [extracellular space] <-> Hydrogen sulfide [cytosol]. H2St, spontaneous (no gene).
- H+ [extracellular space] + Hypoxanthine [extracellular space] -> H+ [cytosol] + Hypoxanthine [cytosol]. Hypoxanthine reversible transport via proton symport, encoded by WP_027966857.1.
- H+ [extracellular space] + Potassium [extracellular space] -> H+ [cytosol] + Potassium [cytosol]. Potassium reversible transport  via proton symport, encoded by WP_027967643.1.
- L-Lysine [extracellular space] <-> L-Lysine [cytosol]. LYStiDF, encoded by WP_027967485.1.
- Sodium [cytosol] + H+ [extracellular space] -> H+ [cytosol] + Sodium [extracellular space]. Sodium proton antiporter  HNA is 11, encoded by WP_027967081.1 or WP_027967739.1 or WP_027967741.1 or WP_027967742.1 or WP_027967743.1 or WP_051233964.1 or WP_051234295.1.
- 2 Sodium [cytosol] + 3 H+ [extracellular space] -> 3 H+ [cytosol] + 2 Sodium [extracellular space]. Sodium proton antiporter (H:NA is 1.5), encoded by WP_027966860.1.
- Ammonium [extracellular space] <-> Ammonium [cytosol]. Ammonia reversible transport, encoded by WP_035572259.1 (can also be spontaneous).
- O2 [extracellular space] <-> O2 [cytosol]. O2 transport  diffusion, spontaneous (no gene).
- Ornithine [extracellular space] <-> Ornithine [cytosol]. Ornithine transport via diffusion, encoded by WP_027967485.1.
- H+ [extracellular space] + Phosphate [extracellular space] <-> H+ [cytosol] + Phosphate [cytosol]. Phosphate reversible transport via symport, encoded by WP_027966457.1 or WP_027966787.1.
- Sodium [extracellular space] + (R)-Pantothenate [extracellular space] <-> Sodium [cytosol] + (R)-Pantothenate [cytosol]. Pantothenate sodium symporter, encoded by WP_027966732.1.
- H+ [extracellular space] + L-Proline [extracellular space] <-> H+ [cytosol] + L-Proline [cytosol]. L proline reversible transport via proton symport, encoded by WP_027967019.1.
- Sodium [extracellular space] + L-Proline [extracellular space] -> Sodium [cytosol] + L-Proline [cytosol]. Na+/Proline-L symporter, encoded by WP_027967019.1.
- 2 Sodium [extracellular space] + Sulfate [extracellular space] -> 2 Sodium [cytosol] + Sulfate [cytosol]. SO4t4 2, encoded by WP_027967535.1.
- Uracil [extracellular space] <-> Uracil [cytosol]. Uracil transport via facilated diffusion, encoded by WP_027966741.1.
- H+ [extracellular space] + Xanthosine [extracellular space] <-> H+ [cytosol] + Xanthosine [cytosol]. Xanthosine transport in via proton symport, no gene assigned.